Pathway: Ethylbenzene degradation - Pandoraea fibrosis
KEGG pathway pfib00642
Organism: Pandoraea fibrosis (Prokaryotes > Bacteria > Betaproteobacteria > Pandoraea)
Derived from the reference map by orthology, which does not show that the pathway is active here.
Class: Metabolism > Xenobiotics biodegradation and metabolism

[Reactions]
- Ethylbenzene => Styrene. Ethylbenzene <=> Styrene + 2 H+ (R05424, EC 1.14.12.12). Catalysed by naphthalene 1,2-dioxygenase ferredoxin component: PI93_008720; naphthalene 1,2-dioxygenase ferredoxin reductase component: PI93_008705.
- Ethylbenzene => (S)-1-Phenylethanol. Ethylbenzene + Oxygen + NADH + H+ <=> (S)-1-Phenylethanol + NAD+ + H2O (R05425, EC 1.14.12.12). Catalysed by naphthalene 1,2-dioxygenase ferredoxin component: PI93_008720; naphthalene 1,2-dioxygenase ferredoxin reductase component: PI93_008705.
- Acetophenone => 2-Hydroxyacetophenone. 2 Acetophenone + Oxygen <=> 2 2-Hydroxyacetophenone (R05427, EC 1.14.12.12). Catalysed by naphthalene 1,2-dioxygenase ferredoxin component: PI93_008720; naphthalene 1,2-dioxygenase ferredoxin reductase component: PI93_008705.
- Benzoylacetyl-CoA => Acetyl-CoA + Benzoyl-CoA. Benzoylacetyl-CoA + CoA <=> Benzoyl-CoA + Acetyl-CoA (R05506, EC 2.3.1.16). Catalysed by acetyl-CoA acyltransferase: PI93_015415, PI93_004015.
- (S)-1-Phenylethanol => Acetophenone. (S)-1-Phenylethanol + Oxygen + NADH + H+ <=> Acetophenone + NAD+ + 2 H2O (R05426, EC 1.14.12.12). Catalysed by naphthalene 1,2-dioxygenase ferredoxin component: PI93_008720; naphthalene 1,2-dioxygenase ferredoxin reductase component: PI93_008705.
